Spinocerebellar ataxia - Mastomys coucha (southern multimammate mouse)
KEGG pathway mcoc05017
Organism: Mastomys coucha (southern multimammate mouse) (Eukaryotes > Animals > Mammals > Rodents)
Genes are placed on KEGG's reference pathway by orthology. The organism may not use every step.
Class: Human Diseases > Neurodegenerative disease

The autosomal dominant spinocerebellar ataxias (SCAs) are a group of progressive neurodegenerative diseases characterised by loss of balance and motor coordination due to the primary dysfunction of the cerebellum. Compelling evidence points to major aetiological roles for transcriptional dysregulation, protein aggregation and clearance, autophagy, the ubiquitin-proteasome system, alterations of calcium homeostasis, mitochondria defects, toxic RNA gain-of-function mechanisms and eventual cell death with apoptotic features of neurons during SCA disease progression.

Interactions and regulation (reference wiring, genes placed by orthology):
* L-Glutamate activates Grm1 and Gria1/Gria2/Gria3.
* Grm1 activates 116103624 [GNAQ].
* 116103624 [GNAQ] activates Plcb2 group (Plcb2, Plcb1, Plcb4, Plcb3).
* Plcb2 group activates Diacylglycerol and D-myo-Inositol 1,4,5-trisphosphate.
* D-myo-Inositol 1,4,5-trisphosphate activates Itpr1/Itpr2/Itpr3.
* Diacylglycerol activates Prkca/Prkcb/Prkcg.
* Prkca/Prkcb/Prkcg has lost its interaction with Trpc3.
* Calcium cation activates Ryr1.
* Atxn2/Atxn2l/Atxn3 activates Itpr1/Itpr2/Itpr3.
* Pdyn activates Grin1 group (Grin1, Grin2a, Grin2b, Grin2c, Grin2d, Grin3a, Grin3b).
* Oma1 activates Opa1.
* Prkca/Prkcb/Prkcg inhibits Trpc3.
* Sptbn2 inhibits Grm1.
* Atxn3 indirectly inhibits the complex of Psma6 group (Psma6, Psma2, Psma4, Psma8, Psma7, Psma5, Psma1, Psma3, Psmb6, Psmb7, Psmb3, Psmb2, Psmb5, Psmb1, Psmb4) + Psmc2 group (Psmc2, Psmc1, Psmc4, Psmc6, Psmc3, Psmc5, Psmd2, Psmd1, Psmd3, Psmd9, Psmd12, Psmd11, Psmd6, Psmd7, Psmd13, Psmd4, Psmd14, Psmd8, Adrm1, Sem1).
* The complex of Ern1 + Traf2 activates Map3k5.
* Map3k5 activates Mapk10/Mapk9/Mapk8.
* Atxn1l/Atxn1 inhibits Kat5.
* The complex of Kat5 + Rora has lost its interaction with Itpr1, Atp2a2/Atp2a3/Atp2a1, Trpc3, Slc1a6 and Grm1.
* Ambra1 activates Becn2/Becn1 by phosphorylation.
* Atxn3 has lost its interaction with Becn2/Becn1.
* Pum2/Pum1 has lost its interaction with Atxn1l/Atxn1.
* Mtor inhibits Ulk1/Ulk2 by phosphorylation.
* Pik3c3 activates 1-Phosphatidyl-1D-myo-inositol 3-phosphate.
* 1-Phosphatidyl-1D-myo-inositol 3-phosphate activates Wipi2/Wipi1.
* Atg2b/Atg2a binds Wipi2/Wipi1.
* Tbp/Tbpl2/Tbpl1 has lost its interaction with Xbp1 and Myod1.
* Tbp/Tbpl2/Tbpl1 inhibits Rbpj/Rbpjl, Sp1, Gtf2b and Nfya.
* Reln activates Vldlr.
* Vldlr binds Dab1.
* Dab1 activates Pik3cb group (Pik3cb, Pik3ca, Pik3cd, Pik3r2, Pik3r1, Pik3r3).
* Pik3cb group activates Akt1/Akt2/Akt3.

Genes:
* Pik3c3 (116086936): phosphatidylinositol 3-kinase catalytic subunit type 3 [K00914; EC 2.7.1.137]
* Pik3cb (116073929): phosphatidylinositol 4,5-bisphosphate 3-kinase catalytic subunit beta isoform isoform X1 [K00922; EC 2.7.1.153]
* Pik3ca (116095058): phosphatidylinositol 4,5-bisphosphate 3-kinase catalytic subunit alpha isoform isoform X1 [K00922; EC 2.7.1.153]
* Pik3cd (116097037): phosphatidylinositol 4,5-bisphosphate 3-kinase catalytic subunit delta isoform isoform X1 [K00922; EC 2.7.1.153]
* Pik3r2 (116069491): phosphatidylinositol 3-kinase regulatory subunit beta [K02649]
* Pik3r1 (116083721): phosphatidylinositol 3-kinase regulatory subunit alpha isoform X1 [K02649]
* Pik3r3 (116096465): phosphatidylinositol 3-kinase regulatory subunit gamma isoform X1 [K02649]
* Prkca (116076783): protein kinase C alpha type isoform X1 [K02677; EC 2.7.11.13]
* Psma1 (116102829): proteasome subunit alpha type-1 [K02725; EC 3.4.25.1]
* Psma2 (116081974): proteasome subunit alpha type-2 [K02726; EC 3.4.25.1]
* Psma3 (116080165): proteasome subunit alpha type-3 isoform X1 [K02727; EC 3.4.25.1]
* Psma4 (116073836): proteasome subunit alpha type-4 [K02728; EC 3.4.25.1]
* Psma5 (116093624): proteasome subunit alpha type-5 [K02729; EC 3.4.25.1]
* Psma6 (116080102): proteasome subunit alpha type-6 isoform X1 [K02730; EC 3.4.25.1]
* Psma8 (116086864): proteasome subunit alpha-type 8 [K02731; EC 3.4.25.1]
* Psma7 (116091522): proteasome subunit alpha type-7 [K02731; EC 3.4.25.1]
* Psmb1 (116079278): proteasome subunit beta type-1 [K02732; EC 3.4.25.1]
* Psmb2 (116096647): proteasome subunit beta type-2 [K02734; EC 3.4.25.1]
* Psmb3 (116078462): proteasome subunit beta type-3 [K02735; EC 3.4.25.1]
* Psmb4 (116093378): proteasome subunit beta type-4 [K02736; EC 3.4.25.1]
* Psmb5 (116084899): proteasome subunit beta type-5 [K02737; EC 3.4.25.1]
* Psmb6 (116077049): proteasome subunit beta type-6 [K02738; EC 3.4.25.1]
* Psmb7 (116090105): proteasome subunit beta type-7 [K02739; EC 3.4.25.1]
* Psmd2 (116085728): 26S proteasome non-ATPase regulatory subunit 2 [K03028]
* Psmd4 (116093388): 26S proteasome non-ATPase regulatory subunit 4 isoform X1 [K03029]
* Psmd14 (116090221): 26S proteasome non-ATPase regulatory subunit 14 [K03030]
* Psmd8 (116100325): 26S proteasome non-ATPase regulatory subunit 8 [K03031]
* Psmd1 (116088686): 26S proteasome non-ATPase regulatory subunit 1 [K03032]
* Psmd3 (116077881): 26S proteasome non-ATPase regulatory subunit 3 [K03033]
* Psmd12 (116077868): 26S proteasome non-ATPase regulatory subunit 12 [K03035]
* Psmd11 (116077281): 26S proteasome non-ATPase regulatory subunit 11 [K03036]
* Psmd6 (116084513): 26S proteasome non-ATPase regulatory subunit 6 isoform X1 [K03037]
* Psmd7 (116070128): 26S proteasome non-ATPase regulatory subunit 7 isoform X1 [K03038]
* Psmd13 (116101375): 26S proteasome non-ATPase regulatory subunit 13 [K03039]
* Psmc2 (116097517): 26S proteasome regulatory subunit 7 [K03061]
* Psmc1 (116079645): 26S proteasome regulatory subunit 4 [K03062]
* Psmc4 (116101900): 26S proteasome regulatory subunit 6B [K03063]
* Psmc6 (116084504): 26S proteasome regulatory subunit 10B [K03064]
* Psmc3 (116090454): 26S proteasome regulatory subunit 6A [K03065]
* Psmc5 (116076748): 26S proteasome regulatory subunit 8 [K03066]
* Tbp (116077338): TATA-box-binding protein [K03120]
* Tbpl2 (116091873): TATA box-binding protein-like protein 2 isoform X1 [K03120]
* Tbpl1 (116097835): TATA box-binding protein-like protein 1 [K03120]
* Gtf2b (116093878): transcription initiation factor IIB [K03124]
* Traf2 (116089826): TNF receptor-associated factor 2 [K03173; EC 2.3.2.27]
* 116067850: voltage-dependent calcium channel P/Q type alpha-1A [K04344]
* Map3k5 (116097922): mitogen-activated protein kinase kinase kinase 5 [K04426; EC 2.7.11.25]
* Mapk10 (116067982): mitogen-activated protein kinase 10 isoform X1 [K04440; EC 2.7.11.24]
* Mapk9 (116076765): mitogen-activated protein kinase 9 isoform X1 [K04440; EC 2.7.11.24]
* Mapk8 (116085336): mitogen-activated protein kinase 8 isoform X1 [K04440; EC 2.7.11.24]
* Akt1 (116079779): RAC-alpha serine/threonine-protein kinase [K04456; EC 2.7.11.1]
* Akt2 (116101889): RAC-beta serine/threonine-protein kinase [K04456; EC 2.7.11.1]
* Akt3 (116104026): RAC-gamma serine/threonine-protein kinase isoform X1 [K04456; EC 2.7.11.1]
* Grm1 (116097763): metabotropic glutamate receptor 1 isoform X1 [K04603]
* 116103624: guanine nucleotide-binding protein G(q) subunit alpha [K04634]
* Sp1 (116080468): transcription factor Sp1 isoform X1 [K04684]
* Kcnc3 (116102139): potassium voltage-gated channel Shaw-related subfamily C member 3 [K04889]
* Kcnd3 (116093565): potassium voltage-gated channel Shal-related subfamily D member 3 [K04893]
* Itpr1 (116099362): inositol 1,4,5-trisphosphate receptor type 1 isoform X1 [K04958]
* Itpr2 (116099798): inositol 1,4,5-trisphosphate receptor type 2 [K04959]
* Itpr3 (116075536): inositol 1,4,5-trisphosphate receptor type 3 isoform X1 [K04960]
* Ryr1 (116101936): ryanodine receptor 1 isoform X1 [K04961]
* Trpc3 (116095106): short transient receptor potential channel 3 isoform X1 [K04966]
* Gria1 (116078447): glutamate receptor 1 isoform X1 [K05197]
* Gria2 (116093023): glutamate receptor 2 isoform X1 [K05198]
* Gria3 (116079010): glutamate receptor 3 isoform X1 [K05199]
* Grin1 (116089804): glutamate receptor ionotropic, NMDA 1 isoform X1 [K05208]
* Grin2a (116084963): glutamate receptor ionotropic, NMDA 2A [K05209]
* Grin2b (116099710): glutamate receptor ionotropic, NMDA 2B [K05210]
* Grin2c (116078169): glutamate receptor ionotropic, NMDA 2C isoform X1 [K05211]
* Grin2d (116102223): glutamate receptor ionotropic, NMDA 2D isoform X1 [K05212]
* Grin3a (116096011): glutamate receptor ionotropic, NMDA 3A isoform X1 [K05213]
* Grin3b (116076095): glutamate receptor ionotropic, NMDA 3B [K05214]
* Slc1a6 (116076227): excitatory amino acid transporter 4 [K05617]
* Atp2a2 (116068368): sarcoplasmic/endoplasmic reticulum calcium ATPase 2 [K05853; EC 7.2.2.10]
* Atp2a3 (116077667): sarcoplasmic/endoplasmic reticulum calcium ATPase 3 isoform X1 [K05853; EC 7.2.2.10]
* Atp2a1 (116102951): sarcoplasmic/endoplasmic reticulum calcium ATPase 1 [K05853; EC 7.2.2.10]
* Plcb2 (116090695): 1-phosphatidylinositol 4,5-bisphosphate phosphodiesterase beta-2 isoform X1 [K05858; EC 3.1.4.11]
* Plcb1 (116090998): 1-phosphatidylinositol 4,5-bisphosphate phosphodiesterase beta-1 isoform X1 [K05858; EC 3.1.4.11]
* Plcb4 (116090999): 1-phosphatidylinositol 4,5-bisphosphate phosphodiesterase beta-4 isoform X1 [K05858; EC 3.1.4.11]
* Plcb3 (116103465): 1-phosphatidylinositol 4,5-bisphosphate phosphodiesterase beta-3 [K05858; EC 3.1.4.11]
* Vdac1 (116078655): voltage-dependent anion-selective channel protein 1 [K05862]
* 116099029: voltage-dependent anion channel protein 1 [K05862]
* 116068035: solute carrier family 25 (mitochondrial adenine nucleotide translocator), member 4/5/6/31 [K05863]
* 116068749: solute carrier family 25 (mitochondrial adenine nucleotide translocator), member 4/5/6/31 [K05863]
* Slc25a4 (116069234): ADP/ATP translocase 1 [K05863]
* Slc25a5 (116091233): ADP/ATP translocase 2 [K05863]
* Slc25a31 (116094815): ADP/ATP translocase 4 [K05863]
* Rbpj (116070869): LOW QUALITY PROTEIN: recombining binding protein suppressor of hairless [K06053]
* Rbpjl (116092515): recombining binding protein suppressor of hairless-like protein [K06053]
* Reln (116097519): reelin isoform X1 [K06249; EC 3.4.21.-]
* Adrm1 (116091526): proteasomal ubiquitin receptor ADRM1 [K06691]
* Psmd9 (116068387): 26S proteasome non-ATPase regulatory subunit 9 [K06693]
* Mtor (116097015): serine/threonine-protein kinase mTOR isoform X1 [K07203; EC 2.7.11.1]
* Nfya (116074291): nuclear transcription factor Y subunit alpha isoform X1 [K08064]
* Ulk2 (116078838): serine/threonine-protein kinase ULK2 isoform X1 [K08269; EC 2.7.11.1]
* Atg13 (116090480): autophagy-related protein 13 isoform X1 [K08331]
* Pik3r4 (116073902): phosphoinositide 3-kinase regulatory subunit 4 [K08333; EC 2.7.11.1]
* Becn2 (116071322): beclin-2 [K08334]
* Becn1 (116077067): beclin-1 isoform X1 [K08334]
* Rora (116073826): nuclear receptor ROR-alpha isoform X1 [K08532]
* 116090342: cytochrome c [K08738]
* 116098897: cytochrome c [K08738]
* Ern1 (116076830): serine/threonine-protein kinase/endoribonuclease IRE1 isoform X1 [K08852; EC 2.7.11.1, 3.1.26.-]
* 116070371: AFG3 family protein [K08956; EC 3.4.24.-]
* Afg3l2 (116087300): AFG3 family protein [K08956; EC 3.4.24.-]
* Xbp1 (116069833): LOW QUALITY PROTEIN: X-box-binding protein 1 [K09027]
* Myod1 (116100505): myoblast determination protein 1 [K09064]
* Ppif (116084704): peptidyl-prolyl cis-trans isomerase F, mitochondrial [K09565; EC 5.2.1.8]
* Sem1 (116098557): 26S proteasome complex subunit SEM1 [K10881]
* Kat5 (116103400): histone acetyltransferase KAT5 isoform X1 [K11304; EC 2.3.1.48]
* Atxn3 (116079734): ataxin-3 isoform X1 [K11863; EC 3.4.22.-]
* Nop56 (116091792): nucleolar protein 56 [K14564]
* Vdac2 (116084380): voltage-dependent anion-selective channel protein 2 [K15040]
* Vdac3 (116069012): voltage-dependent anion-selective channel protein 3 isoform X1 [K15041]
* Pdyn (116092355): proenkephalin B (prodynorphin) [K15840]
* Opa1 (116085778): dynamin-like 120 kDa protein, mitochondrial isoform X1 [K17079; EC 3.6.5.5]
* Rb1cc1 (116088140): RB1-inducible coiled-coil protein 1 isoform X1 [K17589]
* Twnk (116103908): twinkle protein, mitochondrial [K17680; EC 5.6.2.3]
* Atg14 (116084614): beclin 1-associated autophagy-related key regulator isoform X1 [K17889]
* Atg2b (116081190): autophagy-related protein 2 homolog B isoform X1 [K17906]
* Atg2a (116103443): autophagy-related protein 2 homolog A [K17906]
* Wipi2 (116068694): WD repeat domain phosphoinositide-interacting protein 2 isoform X1 [K17908]
* Wipi1 (116079011): WD repeat domain phosphoinositide-interacting protein 1 isoform X1 [K17908]
* Pum2 (116080597): pumilio RNA-binding family [K17943]
* Pum1 (116096733): pumilio RNA-binding family [K17943]
* Ambra1 (116090484): activating molecule in BECN1-regulated autophagy protein 1 isoform X1 [K17985]
* Atxn10 (116077311): ataxin-10 [K19323]
* Bean1 (116070000): protein BEAN1 [K19324]
* Prkcb (116102917): protein kinase C beta type isoform X1 [K19662; EC 2.7.11.13]
* Prkcg (116101512): protein kinase C gamma type isoform X1 [K19663; EC 2.7.11.13]
* Atg101 (116080067): autophagy-related protein 101 [K19730]
* Vldlr (116103696): very low-density lipoprotein receptor [K20053]
* Dab1 (116096319): disabled homolog 1 [K20054]
* Cic (116101843): protein capicua homolog isoform X1 [K20225]
* Mcu (116075282): calcium uniporter protein, mitochondrial isoform X1 [K20858]
* Nrbf2 (116075000): nuclear receptor-binding factor 2 isoform X1 [K21246]
* Ulk1 (116068139): serine/threonine-protein kinase ULK1 isoform X1 [K21357; EC 2.7.11.1]
* Oma1 (116096317): metalloendopeptidase OMA1, mitochondrial [K23010; EC 3.4.24.-]
* Atxn1l (116070156): ataxin-1-like isoform X1 [K23616]
* Atxn1 (116082421): ataxin-1 [K23616]
* Atxn2 (116068348): ataxin-2 isoform X1 [K23625]
* Atxn2l (116102953): ataxin-2-like protein isoform X1 [K23625]
* Fgf14 (116084629): fibroblast growth factor 14 [K23920]
* Sptbn2 (116103344): spectrin beta chain, non-erythrocytic 2 isoform X1 [K23932]
